Carbohydrate metabolism > starch metabolism > biosynthesis > plastidial phosphoglucomutase
Brassica napus, MapMan bin assignment (PLAZA 5.0)

Identifier: 3.2.2.2
Parent bin: Carbohydrate metabolism > starch metabolism > biosynthesis

Genes assigned to this bin (2):
- A10p09650
- C09p41310
